GORASP2: predicted functional interactions
Reactome functional interaction network. Organism: Homo sapiens.

GORASP2 has a predicted functional interaction (classifier score) with AIMP2 (0.90), NME1 (0.91), RAB1B (0.89), RHBDD1 (0.89), TMED2 (0.94).